Pathway: Phenylalanine metabolism - Qipengyuania spongiae
KEGG pathway qsp00360
Organism: Qipengyuania spongiae (Prokaryotes > Bacteria > Alphaproteobacteria > Qipengyuania)
Projected from a reference pathway through KEGG orthologs, so not all of it need apply to this organism.
Class: Metabolism > Amino acid metabolism

Reactions:
trans-Cinnamate => cis-3-(3-Carboxyethenyl)-3,5-cyclohexadiene-1,2-diol. trans-Cinnamate + Oxygen + NADH + H+ <=> cis-3-(3-Carboxyethenyl)-3,5-cyclohexadiene-1,2-diol + NAD+ (R06783, EC 1.14.12.19). Catalysed by 3-phenylpropionate/trans-cinnamate dioxygenase ferredoxin reductase component: L1F33_02405.
2-(1,2-Epoxy-1,2-dihydrophenyl)acetyl-CoA <=> 2-Oxepin-2(3H)-ylideneacetyl-CoA (R09837, EC 5.3.3.18). Catalysed by 2-(1,2-epoxy-1,2-dihydrophenyl)acetyl-CoA isomerase: L1F33_00215.
3-Oxo-5,6-dehydrosuberyl-CoA => 5-Carboxy-2-pentenoyl-CoA. 3-Oxo-5,6-dehydrosuberyl-CoA + CoA <=> 5-Carboxy-2-pentenoyl-CoA + Acetyl-CoA (R09839, EC 2.3.1.223). Catalysed by 2-(1,2-epoxy-1,2-dihydrophenyl)acetyl-CoA isomerase: L1F33_00215.
5-Carboxy-2-pentenoyl-CoA => (3S)-3-Hydroxyadipyl-CoA. 5-Carboxy-2-pentenoyl-CoA + H2O <=> (3S)-3-Hydroxyadipyl-CoA (R06942, EC 4.2.1.17). Catalysed by enoyl-CoA hydratase: L1F33_13915.
(3S)-3-Hydroxyadipyl-CoA => 3-Oxoadipyl-CoA. (3S)-3-Hydroxyadipyl-CoA + NAD+ <=> 3-Oxoadipyl-CoA + NADH + H+ (R06941, EC 1.1.1.157). Catalysed by 3-hydroxybutyryl-CoA dehydrogenase: L1F33_04160.
Phenylpropanoate => cis-3-(Carboxy-ethyl)-3,5-cyclo-hexadiene-1,2-diol. Phenylpropanoate + Oxygen + NADH + H+ <=> cis-3-(Carboxy-ethyl)-3,5-cyclo-hexadiene-1,2-diol + NAD+ (R06782, EC 1.14.12.19). Catalysed by 3-phenylpropionate/trans-cinnamate dioxygenase ferredoxin reductase component: L1F33_02405.
Phenylpyruvate <=> L-Phenylalanine. L-Phenylalanine + 2-Oxoglutarate <=> Phenylpyruvate + L-Glutamate (R00694, EC 2.6.1.57, 2.6.1.9). Catalysed by histidinol-phosphate aminotransferase: hisC (L1F33_01095); aromatic-amino-acid transaminase: L1F33_00485.
Phenylpyruvate => 2-Hydroxyphenylacetate. Phenylpyruvate + Oxygen <=> 2-Hydroxyphenylacetate + CO2 (R01372, EC 1.13.11.27). Catalysed by 4-hydroxyphenylpyruvate dioxygenase: hppD (L1F33_11755).
2-Phenylacetamide => Phenylacetic acid. 2-Phenylacetamide + H2O <=> Phenylacetic acid + Ammonia (R02540, EC 3.5.1.4). Catalysed by amidase: L1F33_13775.
L-Phenylalanine => 2-Phenylacetamide. L-Phenylalanine + Oxygen <=> 2-Phenylacetamide + CO2 (R00698, EC 1.11.1.21). Catalysed by catalase-peroxidase: katG (L1F33_14260).
L-Phenylalanine => L-Tyrosine. Tetrahydrobiopterin + L-Phenylalanine + Oxygen <=> Dihydrobiopterin + L-Tyrosine + H2O (R01795, EC 1.14.16.1). Catalysed by phenylalanine-4-hydroxylase: phhA (L1F33_02175).
